Carbapenem biosynthesis - Woronichinia naegeliana
KEGG pathway wna00332
Organism: Woronichinia naegeliana (Prokaryotes > Bacteria > Cyanobacteriota > Woronichinia)
Derived from the reference map by orthology, which does not show that the pathway is active here.
Only part of this genome's gene assignments is listed here.
Class: Metabolism > Biosynthesis of other secondary metabolites

Carbapenems are broad-spectrum beta-lactam antibiotics, which are often considered as the antibiotics of last resort. A naturally occurring carbapenem, thienamycin, was first discovered in Streptomyces cattleya. This diagram shows how a simple carbapenem, carbapenem-3-carboxylate, is synthesized from malonyl-CoA and pyrroline-5-carboxylate. For structurally complex carbapenems, such as thienamycin, olivanic acid, epi-thienamycin and carbapenems of the OA-6129 group, uncertainty remains about the mechanism and timing for the inversion of the C-5 carbapenam bridgehead, the desaturation of the C-2/C-3 bond and the attachment of the C-2 and C-6 side chains.

Reactions
  L-Glutamate => L-Glutamyl 5-phosphate. ATP + L-Glutamate <=> ADP + L-Glutamyl 5-phosphate (R00239, EC 2.7.2.11). Catalysed by glutamate 5-kinase: proB (KA717_07305).
  L-Glutamyl 5-phosphate => L-Glutamate 5-semialdehyde. L-Glutamate 5-semialdehyde + Orthophosphate + NADP+ <=> L-Glutamyl 5-phosphate + NADPH + H+ (R03313, EC 1.2.1.41). Catalysed by glutamate-5-semialdehyde dehydrogenase: proA (KA717_24565), KA717_30825.
